# Protein translocation > mitochondrion > outer mitochondrion membrane TOM translocation system

Organism: Oryza sativa ssp. indica
Source: MapMan bin assignment (PLAZA 5.0)

Protein translocation > mitochondrion > outer mitochondrion membrane TOM translocation system > component Tom5 (1):
OsR498G1221924900.01

Protein translocation > mitochondrion > outer mitochondrion membrane TOM translocation system > component Tom22 (2):
OsR498G0202903900.01, OsR498G0203861100.01

Protein translocation > mitochondrion > outer mitochondrion membrane TOM translocation system > component Tom20 (1):
OsR498G0102593500.01

Protein translocation > mitochondrion > outer mitochondrion membrane TOM translocation system > component Tom40 (2):
- OsR498G0100654200.01
- OsR498G0305852100.01

Protein translocation > mitochondrion > outer mitochondrion membrane TOM translocation system > component OM64 (1):
OsR498G0204797900.01

Identifier: 23.2.1
Parent bin: Protein translocation > mitochondrion
Child terms with annotated genes: Protein translocation > mitochondrion > outer mitochondrion membrane TOM translocation system > component Tom5 (1); Protein translocation > mitochondrion > outer mitochondrion membrane TOM translocation system > component Tom22 (2); Protein translocation > mitochondrion > outer mitochondrion membrane TOM translocation system > component Tom20 (1); Protein translocation > mitochondrion > outer mitochondrion membrane TOM translocation system > component Tom40 (2); Protein translocation > mitochondrion > outer mitochondrion membrane TOM translocation system > component OM64 (1)
